Organism: Aegilops tauschii
Source: MapMan bin assignment (PLAZA 5.0)

Genes assigned to this bin (4):
AET6Gv20409800, AET1Gv20065500, AET3Gv20928400, AET3Gv20940500

MapMan bin: Protein biosynthesis > organelle machinery > mitochondrial ribosome > small ribosomal subunit proteome > component mtRPS2
Identifier: 17.7.1.2.1
Parent bin: Protein biosynthesis > organelle machinery > mitochondrial ribosome > small ribosomal subunit proteome
